Pathway: Porphyrin metabolism - Cupriavidus metallidurans
KEGG pathway rme00860
Organism: Cupriavidus metallidurans (Prokaryotes > Bacteria > Betaproteobacteria > Cupriavidus)
Genes are placed on KEGG's reference pathway by orthology. The organism may not use every step.
Class: Metabolism > Metabolism of cofactors and vitamins

[Heme biosynthesis, plants and bacteria, glutamate => heme (module M00121, complete in this genome)]
1. L-Glutamate => L-Glutamyl-tRNA(Glu). tRNA(Glu) + L-Glutamate + ATP <=> L-Glutamyl-tRNA(Glu) + Diphosphate + AMP (R05578, EC 6.1.1.17). Catalysed by glutamyl-tRNA synthetase: gltX (Rmet_2140).
2. L-Glutamyl-tRNA(Glu) => (S)-4-Amino-5-oxopentanoate. L-Glutamyl-tRNA(Glu) + NADPH + H+ <=> (S)-4-Amino-5-oxopentanoate + tRNA(Glu) + NADP+ (R04109, EC 1.2.1.70). Catalysed by glutamyl-tRNA reductase: hemA (Rmet_3200).
3. (S)-4-Amino-5-oxopentanoate => 5-Aminolevulinate. 5-Aminolevulinate <=> (S)-4-Amino-5-oxopentanoate (R02272, EC 5.4.3.8). Catalysed by glutamate-1-semialdehyde 2,1-aminomutase: hemL (Rmet_0667).
4. 5-Aminolevulinate => Porphobilinogen. 2 5-Aminolevulinate <=> Porphobilinogen + 2 H2O (R00036, EC 4.2.1.24). Catalysed by porphobilinogen synthase: hemB (Rmet_3286).
5. Porphobilinogen => Hydroxymethylbilane. 4 Porphobilinogen + H2O <=> Hydroxymethylbilane + 4 Ammonia (R00084, EC 2.5.1.61). Catalysed by hydroxymethylbilane synthase: hemC (Rmet_2749).
6. Hydroxymethylbilane => Uroporphyrinogen III. Hydroxymethylbilane <=> Uroporphyrinogen III + H2O (R03165, EC 4.2.1.75). Catalysed by uroporphyrinogen III methyltransferase / synthase: hemDX (Rmet_2748).
7. Uroporphyrinogen III => Coproporphyrinogen III. Uroporphyrinogen III <=> Coproporphyrinogen III + 4 CO2 (R03197, EC 4.1.1.37). Catalysed by uroporphyrinogen decarboxylase: hemE (Rmet_3491).
8. Coproporphyrinogen III => Protoporphyrinogen IX. Coproporphyrinogen III + Oxygen <=> Protoporphyrinogen IX + 2 CO2 + 2 H2O (R03220, EC 1.3.3.3). Catalysed by coproporphyrinogen III oxidase: hemF (Rmet_0783). Alternatively: Coproporphyrinogen III + 2 S-Adenosyl-L-methionine <=> Protoporphyrinogen IX + 2 CO2 + 2 L-Methionine + 2 5'-Deoxyadenosine (R06895, EC 1.3.98.3). Catalysed by oxygen-independent coproporphyrinogen III oxidase: hemN (Rmet_3474).
9. Protoporphyrinogen IX => Protoporphyrin. Protoporphyrinogen IX + 3 Acceptor <=> Protoporphyrin + 3 Reduced acceptor (R12605, EC 1.3.99.-). Catalysed by protoporphyrinogen IX oxidase: Rmet_2969.
10. Protoporphyrin => Heme. Protoporphyrin + Fe2+ <=> Heme + 2 H+ (R00310, EC 4.98.1.1). Catalysed by protoporphyrin/coproporphyrin ferrochelatase: hemH (Rmet_1001).

[Cobalamin biosynthesis, cobyrinate a,c-diamide => cobalamin (module M00122, complete in this genome)]
1. Cob(II)yrinate a,c diamide => Adenosyl cobyrinate a,c diamide. 2 ATP + 2 Cob(II)yrinate a,c diamide + [Reduced NADPH---hemoprotein reductase] <=> 2 Triphosphate + 2 Adenosyl cobyrinate a,c diamide + [Oxidized NADPH---hemoprotein reductase] (R12184, EC 2.5.1.17). Catalysed by cob(I)alamin adenosyltransferase: cobO (Rmet_2923); cob(I)alamin adenosyltransferase: btuR (Rmet_2786).
2. Adenosyl cobyrinate a,c diamide => Adenosyl cobyrinate hexaamide. Adenosyl cobyrinate a,c diamide + 4 L-Glutamine + 4 ATP + 4 H2O <=> Adenosyl cobyrinate hexaamide + 4 L-Glutamate + 4 Orthophosphate + 4 ADP (R05225, EC 6.3.5.10). Catalysed by adenosylcobyric acid synthase: cobQ (Rmet_2778).
3. Adenosyl cobyrinate hexaamide => Adenosyl cobinamide. ATP + Adenosyl cobyrinate hexaamide + (R)-1-Aminopropan-2-ol <=> ADP + Orthophosphate + Adenosyl cobinamide (R07302, EC 6.3.1.10). Catalysed by cobalamin biosynthesis protein CobC: cobC (Rmet_2781); adenosylcobinamide-phosphate synthase: Rmet_2578, cobD (Rmet_2780).
4. Adenosyl cobinamide => Adenosyl cobinamide phosphate. Adenosyl cobinamide + ATP <=> Adenosyl cobinamide phosphate + ADP (R05221, EC 2.7.1.156). Catalysed by adenosylcobinamide kinase / adenosylcobinamide-phosphate guanylyltransferase: cobU (Rmet_2779). Alternatively: Adenosyl cobinamide + GTP <=> Adenosyl cobinamide phosphate + GDP (R06558, EC 2.7.1.156). Catalysed by adenosylcobinamide kinase / adenosylcobinamide-phosphate guanylyltransferase: cobU.
  Alternative to steps 3-4: Adenosyl cobyrinate hexaamide => Adenosyl cobinamide phosphate. Adenosyl cobyrinate hexaamide + D-1-Aminopropan-2-ol O-phosphate + ATP <=> Adenosyl cobinamide phosphate + ADP + Orthophosphate (R06529, EC 6.3.1.10). Catalysed by cobalamin biosynthesis protein CobC: cobC; adenosylcobinamide-phosphate synthase: Rmet_2578, cobD.
5. Adenosyl cobinamide phosphate => Adenosine-GDP-cobinamide. Adenosyl cobinamide phosphate + GTP <=> Adenosine-GDP-cobinamide + Diphosphate (R05222, EC 2.7.7.62). Catalysed by adenosylcobinamide kinase / adenosylcobinamide-phosphate guanylyltransferase: cobU.
6. New starting compound: Dimethylbenzimidazole => N1-(5-Phospho-alpha-D-ribosyl)-5,6-dimethylbenzimidazole. Nicotinate D-ribonucleotide + Dimethylbenzimidazole <=> Nicotinate + N1-(5-Phospho-alpha-D-ribosyl)-5,6-dimethylbenzimidazole + H+ (R04148, EC 2.4.2.21). Catalysed by nicotinate-nucleotide--dimethylbenzimidazole phosphoribosyltransferase: cobT (Rmet_2785).
7. N1-(5-Phospho-alpha-D-ribosyl)-5,6-dimethylbenzimidazole => alpha-Ribazole. N1-(5-Phospho-alpha-D-ribosyl)-5,6-dimethylbenzimidazole + H2O <=> alpha-Ribazole + Orthophosphate (R04594, EC 3.1.3.73). Catalysed by alpha-ribazole phosphatase: Rmet_2783.
8. Adenosine-GDP-cobinamide + alpha-Ribazole => Cobamide coenzyme. Cobamide coenzyme + GMP <=> Adenosine-GDP-cobinamide + alpha-Ribazole (R05223, EC 2.7.8.26). Catalysed by adenosylcobinamide-GDP ribazoletransferase: cobS (Rmet_2784).

[Further reactions]
  Uroporphyrinogen III => Precorrin 2. 2 S-Adenosyl-L-methionine + Uroporphyrinogen III <=> 2 S-Adenosyl-L-homocysteine + Precorrin 2 (R03194, EC 2.1.1.107). Catalysed by uroporphyrin-III C-methyltransferase: cysG (Rmet_2811), nirE (Rmet_3168); uroporphyrinogen III methyltransferase / synthase: hemDX.
  Sirohydrochlorin => Cobalt-sirohydrochlorin. Sirohydrochlorin + Cobalt ion <=> Cobalt-sirohydrochlorin + 2 H+ (R05807, EC 4.99.1.3). Catalysed by sirohydrochlorin cobaltochelatase: cbiX (Rmet_2810).
  Cobyrinate => Cob(II)yrinate a,c diamide. Cobyrinate + 2 L-Glutamine + 2 ATP + 2 H2O <=> Cob(II)yrinate a,c diamide + 2 L-Glutamate + 2 ADP + 2 Orthophosphate (R05815, EC 6.3.5.11). Catalysed by cobyrinic acid a,c-diamide synthase: cobB (Rmet_3938).
  Hydrogenobyrinate => Hydrogenobyrinate a,c diamide. Hydrogenobyrinate + 2 L-Glutamine + 2 ATP + 2 H2O <=> Hydrogenobyrinate a,c diamide + 2 Orthophosphate + 2 L-Glutamate + 2 ADP (R05224, EC 6.3.5.9). Catalysed by cobyrinic acid a,c-diamide synthase: cobB.
  Coproporphyrin III => Fe-coproporphyrin III. Fe-coproporphyrin III + 2 H+ <=> Coproporphyrin III + Fe2+ (R11329, EC 4.99.1.9). Catalysed by protoporphyrin/coproporphyrin ferrochelatase: hemH.
  Siroheme => 12,18-Didecarboxysiroheme. Siroheme <=> 12,18-Didecarboxysiroheme + 2 CO2 (R12000, EC 4.1.1.111). Catalysed by siroheme decarboxylase: nirG (Rmet_2081), Rmet_4937, nirH (Rmet_6507).
  Cob(I)yrinate a,c diamide => Adenosyl cobyrinate a,c diamide. Cob(I)yrinate a,c diamide + ATP <=> Adenosyl cobyrinate a,c diamide + Triphosphate (R05220, EC 2.5.1.17). Catalysed by cob(I)alamin adenosyltransferase: cobO; cob(I)alamin adenosyltransferase: btuR.
  Uroporphyrinogen I => Coproporphyrinogen I. Uroporphyrinogen I <=> Coproporphyrinogen I + 4 CO2 (R04972, EC 4.1.1.37). Catalysed by uroporphyrinogen decarboxylase: hemE.
  Fe2+ => Fe3+. Oxygen + 4 Fe2+ + 4 H+ <=> 4 Fe3+ + 2 H2O (R00078, EC 1.16.3.1). Catalysed by bacterioferritin: bfr (Rmet_0195), bfr (Rmet_0248).
  Heme => Heme O. Heme + H2O + trans,trans-Farnesyl diphosphate <=> Heme O + Diphosphate (R07411, EC 2.5.1.141). Catalysed by heme o synthase: ctaB (Rmet_0270).
  Heme O => Heme A. Heme O + H2O + 2 Acceptor <=> Heme A + 2 Reduced acceptor (R07412, EC 1.17.99.9). Catalysed by heme a synthase: ctaA (Rmet_0269).
  Heme => Biliverdin-IX-delta + Fe2+. Heme + 3 Reduced acceptor + 3 Oxygen <=> Biliverdin-IX-delta + CO + Fe2+ + 3 Acceptor + 3 H2O (R11816, EC 1.14.99.58). Catalysed by heme oxygenase (biliverdin-IX-beta and delta-forming): conserved hypothetical protein (Rmet_5353).
  Heme => Biliverdin-IX-beta + Fe2+. Heme + 3 Reduced acceptor + 3 Oxygen <=> Biliverdin-IX-beta + CO + Fe2+ + 3 Acceptor + 3 H2O (R11817, EC 1.14.99.58). Catalysed by heme oxygenase (biliverdin-IX-beta and delta-forming): conserved hypothetical protein.
  Dihydro-heme d1 => Heme d1. Dihydro-heme d1 + Acceptor <=> Heme d1 + Reduced acceptor (R12698). Catalysed by dihydro-heme d1 dehydrogenase: nirN (Rmet_3169).
  Cob(I)alamin => Cobamide coenzyme. ATP + Cob(I)alamin <=> Triphosphate + Cobamide coenzyme (R01492, EC 2.5.1.17). Catalysed by cob(I)alamin adenosyltransferase: cobO; cob(I)alamin adenosyltransferase: btuR.
  Cobinamide => Adenosyl cobinamide. ATP + Cobinamide <=> Triphosphate + Adenosyl cobinamide (R07268, EC 2.5.1.17). Catalysed by cob(I)alamin adenosyltransferase: cobO; cob(I)alamin adenosyltransferase: btuR.

[Modules complete in this genome]
  Heme biosynthesis, plants and bacteria, glutamate => heme (M00121)
  Cobalamin biosynthesis, cobyrinate a,c-diamide => cobalamin (M00122)
